Organism: Himantopus himantopus. Proteins placed by automatic annotation (unreviewed entries).

Member: sphingomyelin phosphodiesterase (EC 3.1.4.12). Genes: Smpd3 (HIMHIM_R14314, A0A7L1KSP7)
  a sphingomyelin + H2O = phosphocholine + an N-acylsphing-4-enine + H(+) [RHEA:19253]
  an N-(acyl)-sphingosylphosphocholine + H2O = an N-acyl-sphingoid base + phosphocholine + H(+) [RHEA:45300]
  1-O-octadecyl-sn-glycero-3-phosphocholine + H2O = 1-O-octadecyl-sn-glycerol + phosphocholine + H(+) [RHEA:39923]
  a sphingosylphosphocholine + H2O = a sphingoid base + phosphocholine + H(+) [RHEA:45296]
  1-hexadecanoyl-sn-glycero-3-phosphocholine + H2O = 1-hexadecanoyl-sn-glycerol + phosphocholine + H(+) [RHEA:41119]
  N-(hexadecanoyl)-sphing-4-enine-1-phosphocholine + H2O = N-hexadecanoylsphing-4-enine + phosphocholine + H(+) [RHEA:45644]
  N-(tetracosanoyl)-sphing-4-enine-1-phosphocholine + H2O = N-tetracosanoyl-sphing-4-enine + phosphocholine + H(+) [RHEA:45324]
  N-(15Z-tetracosenoyl)sphing-4-enine-1-phosphocholine + H2O = N-(15Z-tetracosenoyl)-sphing-4-enine + phosphocholine + H(+) [RHEA:45320]
Member: ceramidase (EC 3.5.1.23). Genes: Acer3 (HIMHIM_R06603, A0A7L1L610), Acer2 (HIMHIM_R11675, A0A7L1LDJ6), Acer1 (HIMHIM_R04146, A0A7L1LJ05)
  an N-acylsphing-4-enine + H2O = sphing-4-enine + a fatty acid [RHEA:20856]
  N-(9Z-octadecenoyl)-sphing-4-enine + H2O = sphing-4-enine + (9Z)-octadecenoate [RHEA:41299]
  an N-acylsphinganine + H2O = sphinganine + a fatty acid [RHEA:33551]
Member. Genes: Cers4_0 (HIMHIM_R05503, A0A7L1KTW3), Cers4_1 (HIMHIM_R05505, A0A7L1KTY5), Cers5 (HIMHIM_R14052, A0A7L1L1N2), Cers2 (HIMHIM_R07926, A0A7L1L677), Cers1 (HIMHIM_R06473, A0A7L1L6H0), Cers6 (HIMHIM_R01516, A0A7L1LDM9), Cers3 (HIMHIM_R14159, A0A7L1LG22)
  sphinganine + octadecanoyl-CoA = N-(octadecanoyl)-sphinganine + CoA + H(+) [RHEA:36547]
Other members. Genes: Sptssb_1 (HIMHIM_R09683, A0A7L1L9F7), Sptssb_0 (HIMHIM_R07938, A0A7L1L9G1)

Pathway: sphingolipid metabolism (lipid metabolism) in Himantopus himantopus.
